Fatty acids biosynthesis in Halovenus salina JCM 30072

Genome GCF_026410925.1 (Euryarchaeota); 6 of 15 orthologous groups present.

- FabH, 3-oxoacyl-[acyl-carrier-protein] synthase III (COG0332; EC 2.3.1.41;EC 2.3.1.180): OSC37_RS02380 (WP_267163004.1, 342 aa)
  a fatty acyl-[ACP] + malonyl-[ACP] + H(+) = a 3-oxoacyl-[ACP] + holo-[ACP] + CO2; malonyl-[ACP] + acetyl-CoA + H(+) = 3-oxobutanoyl-[ACP] + CO2 + CoA
- FabG, 3-oxoacyl-[acyl-carrier-protein] reductase (COG1028; EC 1.1.1.100): OSC37_RS03340 (WP_267163189.1, 287 aa), OSC37_RS03440 (WP_267163208.1, 247 aa), OSC37_RS04265 (WP_267163368.1, 236 aa), OSC37_RS05020 (WP_267163502.1, 271 aa), OSC37_RS06375 (WP_267163762.1, 254 aa), OSC37_RS06705 (WP_267163826.1, 256 aa), OSC37_RS07530 (WP_267163969.1, 259 aa), OSC37_RS08065 (WP_267164074.1, 288 aa), OSC37_RS11925 (WP_267161670.1, 245 aa), OSC37_RS12475 (WP_267161769.1, 233 aa), OSC37_RS15105 (WP_267162262.1, 287 aa), OSC37_RS15250 (WP_267162291.1, 242 aa)
  a (3R)-hydroxyacyl-[ACP] + NADP(+) = a 3-oxoacyl-[ACP] + NADPH + H(+)
- PaaJ, Acetyl-CoA acetyltransferase (COG0183; EC 2.3.1.9): OSC37_RS01105 (WP_267162761.1, 383 aa), OSC37_RS03445 (WP_267163209.1, 389 aa), OSC37_RS08030 (WP_267164067.1, 379 aa), OSC37_RS12455 (WP_267161765.1, 376 aa), OSC37_RS12470 (WP_267161768.1, 391 aa), OSC37_RS14610 (WP_267162169.1, 393 aa)
  2 acetyl-CoA = acetoacetyl-CoA + CoA
- FadB, 3-hydroxyacyl-CoA dehydrogenase (COG1250; EC 1.1.1.35): OSC37_RS06120 (WP_267163712.1, 292 aa), OSC37_RS06425 (WP_267163772.1, 398 aa), OSC37_RS15945 (WP_267162421.1, 656 aa), OSC37_RS16195 (WP_267162467.1, 286 aa)
  a (3S)-3-hydroxyacyl-CoA + NAD(+) = a 3-oxoacyl-CoA + NADH + H(+)
- CaiD, Enoyl-CoA hydratase/carnithine racemase (COG1024; EC 4.2.1.17;EC 4.2.1.149): OSC37_RS08815 (WP_267161099.1, 279 aa), OSC37_RS09120 (WP_267161157.1, 260 aa), OSC37_RS14605 (WP_267162168.1, 251 aa), OSC37_RS14645 (WP_267162175.1, 262 aa), OSC37_RS14805 (WP_267164204.1, 231 aa), OSC37_RS15945 (WP_267162421.1, 656 aa)
  (1) a 4-saturated-(3S)-3-hydroxyacyl-CoA = a (3E)-enoyl-CoA + H2O. (2) a (3S)-3-hydroxyacyl-CoA = a (2E)-enoyl-CoA + H2O; (R)-carnitinyl-CoA = crotonobetainyl-CoA + H2O
- CaiA, Acyl-CoA dehydrogenase (COG1960; EC 1.3.99.-): OSC37_RS00560 (WP_267162659.1, 388 aa), OSC37_RS00855 (WP_267162712.1, 606 aa), OSC37_RS03210 (WP_267163164.1, 382 aa), OSC37_RS07350 (WP_267163935.1, 384 aa), OSC37_RS07855 (WP_267164032.1, 374 aa), OSC37_RS14295 (WP_267162109.1, 388 aa), OSC37_RS15940 (WP_267162420.1, 386 aa), OSC37_RS16020 (WP_267162435.1, 380 aa)
Not found in this genome: AccA (COG0825), AccB (COG0511), AccC (COG0439), AccD (COG0777), FabD (COG0331), FabA (COG0764), FabI (COG0623), FabB (COG0304), AcpP (COG0236)
